Coenzyme metabolism > tetrahydrofolate metabolism > bifunctional dihydropterin diphosphokinase and dihydropteroate synthase
Durio zibethinus, MapMan bin assignment (PLAZA 5.0)

Identifier: 7.5.3
Parent bin: Coenzyme metabolism > tetrahydrofolate metabolism

Genes assigned to this bin (1):
- Duzib251G0330
